# Biosynthesis of unsaturated fatty acids - Hymenobacter sediminicola
KEGG pathway hsk01040
Organism: Hymenobacter sediminicola (Prokaryotes > Bacteria > Bacteroidota > Hymenobacter)
Derived from the reference map by orthology, which does not show that the pathway is active here.
Only part of this genome's gene assignments is listed here.
Class: Metabolism > Lipid metabolism

## Reactions
  Palmitoyl-CoA => Hexadecanoic acid. Palmitoyl-CoA + H2O <=> CoA + Hexadecanoic acid (R01274, EC 3.1.2.2, 3.1.2.-). Catalysed by acyl-CoA thioesterase I: H4317_00285.
  Octadecanoyl-[acyl-carrier protein] => Oleoyl-[acyl-carrier protein]. Octadecanoyl-[acyl-carrier protein] + 2 Reduced ferredoxin + Oxygen + 2 H+ <=> Oleoyl-[acyl-carrier protein] + 2 Oxidized ferredoxin + 2 H2O (R03370, EC 1.14.19.2). Catalysed by acyl-[acyl-carrier protein] desaturase: H4317_10540.
  Stearoyl-CoA => Oleoyl-CoA. Stearoyl-CoA + 2 Ferrocytochrome b5 + Oxygen + 2 H+ <=> Oleoyl-CoA + 2 Ferricytochrome b5 + 2 H2O (R02222, EC 1.14.19.1). Catalysed by stearoyl-CoA desaturase (Delta-9 desaturase): H4317_04950.
  Palmitoyl-CoA => Palmitoleoyl-CoA. Palmitoyl-CoA + 2 Ferrocytochrome b5 + Oxygen + 2 H+ <=> Palmitoleoyl-CoA + 2 Ferricytochrome b5 + 2 H2O (R12173, EC 1.14.19.1). Catalysed by stearoyl-CoA desaturase (Delta-9 desaturase): H4317_04950.
